Degradation of flavonoids - Thiocystis violascens
KEGG pathway tvi00946
Organism: Thiocystis violascens (Prokaryotes > Bacteria > other Gammaproteobacteria > Thiocystis)
Genes are placed on KEGG's reference pathway by orthology. The organism may not use every step.
Class: Metabolism > Biosynthesis of other secondary metabolites

[Reactions]
- Daidzin => Daidzein. Daidzin + H2O <=> Daidzein + beta-D-Glucose (R13051, EC 3.2.1.21). Catalysed by beta-glucosidase: Thivi_0269, Thivi_4497.
- Genistin => Genistein. Genistin + H2O <=> Genistein + beta-D-Glucose (R13052, EC 3.2.1.21). Catalysed by beta-glucosidase: Thivi_0269, Thivi_4497.
- Isoquercitrin => Quercetin. Isoquercitrin + H2O <=> Quercetin + beta-D-Glucose (R13065, EC 3.2.1.21). Catalysed by beta-glucosidase: Thivi_0269, Thivi_4497.
- Naringenin 7-O-beta-D-glucoside => Naringenin. Naringenin 7-O-beta-D-glucoside + H2O <=> Naringenin + beta-D-Glucose (R13081, EC 3.2.1.21). Catalysed by beta-glucosidase: Thivi_0269, Thivi_4497.
